Organism: Penicillium expansum. Proteins placed by automatic annotation (unreviewed entries).

Other members. Genes: PEX2_029640 (A0A0A2JK02), PEX2_003190 (A0A0A2JXN5)

Pathway: protein neddylation (protein modification) in Penicillium expansum.
